Pathway: Biosynthesis of various plant secondary metabolites - Polaribacter pectinis
KEGG pathway ppec00999
Organism: Polaribacter pectinis (Prokaryotes > Bacteria > Bacteroidota > Polaribacter)
The steps and any description are KEGG's general ones. This genome's genes are matched to them by orthology.
Only part of this genome's gene assignments is listed here.
Class: Metabolism > Biosynthesis of other secondary metabolites

## Reactions
- L-Methionine => S-Adenosyl-L-methionine. Orthophosphate + Diphosphate + S-Adenosyl-L-methionine <=> ATP + L-Methionine + H2O (R00177, EC 2.5.1.6). Catalysed by S-adenosylmethionine synthetase: H9W90_09720.
- cis-beta-D-Glucosyl-2-hydroxycinnamate => cis-2-Hydroxycinnamate. cis-beta-D-Glucosyl-2-hydroxycinnamate + H2O <=> cis-2-Hydroxycinnamate + D-Glucose (R04998, EC 3.2.1.21). Catalysed by beta-glucosidase: bglX (H9W90_09835).
